Nitrate reduction (assimilation) in Fulvimarina pelagi HTCC2506

Class: Nitrogen metabolism. Proteins placed by automatic annotation (unreviewed entries).

Other members. Genes: FP2506_14444 (Q0G441)
